A KEGG organism pathway
Organism: Anaerostipes caccae (Prokaryotes > Bacteria > Clostridia > Anaerostipes)
Projected from a reference pathway through KEGG orthologs, so not all of it need apply to this organism.

Reactions
Xylitol <=> D-Xylulose. Xylitol + NAD+ <=> D-Xylulose + NADH + H+ (R01896, EC 1.1.1.14). Catalysed by L-iditol 2-dehydrogenase: EYQ97_04005, EYQ97_04055, EYQ97_05345, EYQ97_08025, EYQ97_08560, EYQ97_09080, EYQ97_11540, EYQ97_11560, EYQ97_13055, EYQ97_13065, EYQ97_14080, EYQ97_14375, EYQ97_14395, EYQ97_15525, EYQ97_15555, EYQ97_17015, EYQ97_17300.
D-Xylulose <=> D-Xylulose 5-phosphate. ATP + D-Xylulose <=> ADP + D-Xylulose 5-phosphate (R01639, EC 2.7.1.17). Catalysed by xylulokinase: xylB (EYQ97_03285), EYQ97_05460, xylB (EYQ97_17515).
D-Glucose 1-phosphate => UDP-glucose. UTP + D-Glucose 1-phosphate <=> Diphosphate + UDP-glucose (R00289, EC 2.7.7.9). Catalysed by UTP--glucose-1-phosphate uridylyltransferase: galU (EYQ97_03970).
L-Gulonate <=> D-Fructuronate. L-Gulonate + NAD+ <=> D-Fructuronate + NADH + H+ (R10848, EC 1.1.1.380). Catalysed by L-gulonate 5-dehydrogenase: EYQ97_15370.
2-Dehydro-3-deoxy-D-gluconate <=> (4S)-4,6-Dihydroxy-2,5-dioxohexanoate. 2-Dehydro-3-deoxy-D-gluconate + NAD+ <=> (4S)-4,6-Dihydroxy-2,5-dioxohexanoate + NADH + H+ (R01542, EC 1.1.1.127). Catalysed by 2-dehydro-3-deoxy-D-gluconate 5-dehydrogenase: EYQ97_15350.
D-Ribulose 5-phosphate <=> D-Xylulose 5-phosphate (R01529, EC 5.1.3.1). Catalysed by ribulose-phosphate 3-epimerase: EYQ97_02585, EYQ97_10800, rpe (EYQ97_13060).
D-Ribulose 1-phosphate <=> Glycerone phosphate + Glycolaldehyde (R12696, EC 4.1.2.17). Catalysed by L-fuculose-phosphate aldolase: EYQ97_04010, EYQ97_11555, EYQ97_15560.
L-Ribulose 5-phosphate <=> D-Xylulose 5-phosphate (R05850, EC 5.1.3.4). Catalysed by L-ribulose-5-phosphate 4-epimerase: EYQ97_00150, EYQ97_05435, EYQ97_15185, EYQ97_17305.

This pathway is Pentose and glucuronate interconversions - Anaerostipes caccae.
KEGG pathway acac00040
Class: Metabolism > Carbohydrate metabolism
